Metabolic network seed_Seed227377_1 of Coxiella burnetii (strain RSA 493 / Nine Mile phase I): one group of reactions.

- glutamate racemase (rxn00193): D-glutamate <=> L-glutamate [cytoplasm]. Genes: peg.285
- D-Ribulose-5-phosphate 3-epimerase (rxn01116): D-ribulose 5-phosphate <=> D-xylulose 5-phosphate [cytoplasm]. Genes: peg.1793
- UDP-N-acetyl-D-glucosamine 2-epimerase (rxn00292): UDP + N-acetyl-D-mannosamine + H(+) <=> UDP-N-acetyl-alpha-D-glucosamine + H2O [cytoplasm]. Genes: peg.806
- ADP-D-glycero-D-manno-heptose 6-epimerase (rxn03511): ADP-D-glycero-beta-D-manno-heptose <=> ADP-L-glycero-beta-D-manno-heptose [cytoplasm]
- (S)-3-Hydroxybutanoyl-CoA 3-epimerase (rxn02345): (3S)-3-hydroxybutanoyl-CoA <=> (3R)-3-hydroxybutanoyl-CoA [cytoplasm]. Genes: peg.550
- dTDP-4-dehydro-6-deoxy-D-glucose 3,5-epimerase (rxn02000): dTDP-4-dehydro-beta-L-rhamnose <=> dTDP-4-dehydro-6-deoxy-alpha-D-glucose [cytoplasm]. Genes: peg.1761
- UDP-N-acetyl-D-glucosamine 4-epimerase (rxn00295): UDP-N-acetyl-alpha-D-galactosamine <=> UDP-N-acetyl-alpha-D-glucosamine [cytoplasm]. Genes: peg.1760 or (peg.650 and peg.651) or peg.793
- UDP-N-acetyl-D-glucosamine 2-epimerase (rxn00297): UDP-N-acetyl-alpha-D-mannosamine <=> UDP-N-acetyl-alpha-D-glucosamine [cytoplasm]. Genes: peg.806
- UDP-glucose 4-epimerase (rxn00214): UDP-alpha-D-galactose <=> UDP-alpha-D-glucose [cytoplasm]. Genes: peg.1760 or (peg.650 and peg.651) or peg.793
- alanine racemase (rxn00283): D-alanine <=> L-alanine [cytoplasm]. Genes: peg.832
- LL-2,6-Diaminoheptanedioate 2-epimerase (rxn01974): meso-2,6-diaminopimelate <=> (2S,6S)-2,6-diaminopimelate [cytoplasm]. Genes: peg.1889

Group: Isomerases: racemases and epimerases (EC 5.1)
